# evm.TU.supercontig_361.3 targets (part 1 of 5)

Organism: Carica papaya
Source: PlantRegMap
Method: promoter scan with the factor's binding motif, no further support

Genes with the motif in their promoter (5655):
evm.TU.contig_26180, evm.TU.contig_26555, evm.TU.contig_26701, evm.TU.contig_26967, evm.TU.contig_27094, evm.TU.contig_27319, evm.TU.contig_27975, evm.TU.contig_28668, evm.TU.contig_28828, evm.TU.contig_28922, evm.TU.contig_29211, evm.TU.contig_29275, evm.TU.contig_29362, evm.TU.contig_29388, evm.TU.contig_29397, evm.TU.contig_29561, evm.TU.contig_29609, evm.TU.contig_29749, evm.TU.contig_29990, evm.TU.contig_30088, evm.TU.contig_30355, evm.TU.contig_30379, evm.TU.contig_30444, evm.TU.contig_30496, evm.TU.contig_30558,
evm.TU.contig_30685, evm.TU.contig_30689, evm.TU.contig_30780, evm.TU.contig_30904, evm.TU.contig_30909, evm.TU.contig_30962, evm.TU.contig_30987, evm.TU.contig_31003, evm.TU.contig_31037, evm.TU.contig_31100, evm.TU.contig_31115, evm.TU.contig_31165, evm.TU.contig_31183, evm.TU.contig_31191, evm.TU.contig_31205, evm.TU.contig_31283, evm.TU.contig_31347, evm.TU.contig_31349, evm.TU.contig_31416, evm.TU.contig_31503, evm.TU.contig_31515, evm.TU.contig_31593, evm.TU.contig_31644, evm.TU.contig_31711, evm.TU.contig_31811,
evm.TU.contig_31850, evm.TU.contig_31870, evm.TU.contig_31881, evm.TU.contig_31925, evm.TU.contig_31926, evm.TU.contig_32078, evm.TU.contig_32082, evm.TU.contig_32159, evm.TU.contig_32193, evm.TU.contig_32224, evm.TU.contig_32256, evm.TU.contig_32259, evm.TU.contig_32277, evm.TU.contig_32339, evm.TU.contig_32354, evm.TU.contig_32496, evm.TU.contig_32569, evm.TU.contig_32583, evm.TU.contig_32595, evm.TU.contig_32653, evm.TU.contig_32761, evm.TU.contig_32795, evm.TU.contig_32851, evm.TU.contig_32853, evm.TU.contig_32965,
evm.TU.contig_33038, evm.TU.contig_33076, evm.TU.contig_33094, evm.TU.contig_33100, evm.TU.contig_33159, evm.TU.contig_33192, evm.TU.contig_33195, evm.TU.contig_33229, evm.TU.contig_33362, evm.TU.contig_33380, evm.TU.contig_33386, evm.TU.contig_33459, evm.TU.contig_33460, evm.TU.contig_33461, evm.TU.contig_33573, evm.TU.contig_33583, evm.TU.contig_33608, evm.TU.contig_33612, evm.TU.contig_33663, evm.TU.contig_33684, evm.TU.contig_33708, evm.TU.contig_33713, evm.TU.contig_33773, evm.TU.contig_33822, evm.TU.contig_33832,
evm.TU.contig_33845, evm.TU.contig_33856, evm.TU.contig_33867, evm.TU.contig_33889, evm.TU.contig_33903, evm.TU.contig_34009, evm.TU.contig_34038, evm.TU.contig_34042, evm.TU.contig_34045, evm.TU.contig_34071, evm.TU.contig_34152, evm.TU.contig_34203, evm.TU.contig_34274, evm.TU.contig_34279, evm.TU.contig_34334, evm.TU.contig_34427, evm.TU.contig_34438, evm.TU.contig_34472, evm.TU.contig_34479, evm.TU.contig_34480, evm.TU.contig_34499, evm.TU.contig_34506, evm.TU.contig_34573, evm.TU.contig_34650, evm.TU.contig_34684,
evm.TU.contig_34705, evm.TU.contig_34730, evm.TU.contig_34762, evm.TU.contig_34848, evm.TU.contig_34894, evm.TU.contig_34911, evm.TU.contig_34924, evm.TU.contig_35052, evm.TU.contig_35090, evm.TU.contig_35109, evm.TU.contig_35116, evm.TU.contig_35152, evm.TU.contig_35194, evm.TU.contig_35203, evm.TU.contig_35212, evm.TU.contig_35213, evm.TU.contig_35230, evm.TU.contig_35235, evm.TU.contig_35268, evm.TU.contig_35275, evm.TU.contig_35309, evm.TU.contig_35335, evm.TU.contig_35435, evm.TU.contig_35439, evm.TU.contig_35483,
evm.TU.contig_35494, evm.TU.contig_35527, evm.TU.contig_35564, evm.TU.contig_35575, evm.TU.contig_35582, evm.TU.contig_35625, evm.TU.contig_35655, evm.TU.contig_35658, evm.TU.contig_35723, evm.TU.contig_35821, evm.TU.contig_35870, evm.TU.contig_35915, evm.TU.contig_35924, evm.TU.contig_35936, evm.TU.contig_36007, evm.TU.contig_36011, evm.TU.contig_36028, evm.TU.contig_36043, evm.TU.contig_36044, evm.TU.contig_36052, evm.TU.contig_36087, evm.TU.contig_36103, evm.TU.contig_36104, evm.TU.contig_36235, evm.TU.contig_36352,
evm.TU.contig_36359, evm.TU.contig_36366, evm.TU.contig_36375, evm.TU.contig_36471, evm.TU.contig_36472, evm.TU.contig_36484, evm.TU.contig_36532, evm.TU.contig_36540, evm.TU.contig_36628, evm.TU.contig_36669, evm.TU.contig_36699, evm.TU.contig_36711, evm.TU.contig_36712, evm.TU.contig_36731, evm.TU.contig_36743, evm.TU.contig_36768, evm.TU.contig_36770, evm.TU.contig_36772, evm.TU.contig_36879, evm.TU.contig_36910, evm.TU.contig_36927, evm.TU.contig_36936, evm.TU.contig_36937, evm.TU.contig_36940, evm.TU.contig_36995,
evm.TU.contig_37010, evm.TU.contig_37040, evm.TU.contig_37089, evm.TU.contig_37107, evm.TU.contig_37112, evm.TU.contig_37122, evm.TU.contig_37170, evm.TU.contig_37183, evm.TU.contig_37291, evm.TU.contig_37337, evm.TU.contig_37387, evm.TU.contig_37401, evm.TU.contig_37431, evm.TU.contig_37459, evm.TU.contig_37489, evm.TU.contig_37496, evm.TU.contig_37565, evm.TU.contig_37590, evm.TU.contig_37634, evm.TU.contig_37721, evm.TU.contig_37783, evm.TU.contig_37791, evm.TU.contig_37803, evm.TU.contig_37812, evm.TU.contig_37886,
evm.TU.contig_37900, evm.TU.contig_38010, evm.TU.contig_38046, evm.TU.contig_38087, evm.TU.contig_38170, evm.TU.contig_38211, evm.TU.contig_38244, evm.TU.contig_38308, evm.TU.contig_38313, evm.TU.contig_38326, evm.TU.contig_38346, evm.TU.contig_38368, evm.TU.contig_38388, evm.TU.contig_38408, evm.TU.contig_38432, evm.TU.contig_38518, evm.TU.contig_38519, evm.TU.contig_38542, evm.TU.contig_38550, evm.TU.contig_38580, evm.TU.contig_38626, evm.TU.contig_38638, evm.TU.contig_38650, evm.TU.contig_38684, evm.TU.contig_38700,
evm.TU.contig_38707, evm.TU.contig_38781, evm.TU.contig_38846, evm.TU.contig_38868, evm.TU.contig_38901, evm.TU.contig_38936, evm.TU.contig_38999, evm.TU.contig_39061, evm.TU.contig_39081, evm.TU.contig_39093, evm.TU.contig_39128, evm.TU.contig_39131, evm.TU.contig_39196, evm.TU.contig_39241, evm.TU.contig_39277, evm.TU.contig_39296, evm.TU.contig_39355, evm.TU.contig_39365, evm.TU.contig_39516, evm.TU.contig_39542, evm.TU.contig_39602, evm.TU.contig_39629, evm.TU.contig_39665, evm.TU.contig_39681, evm.TU.contig_39725,
evm.TU.contig_39760, evm.TU.contig_39823, evm.TU.contig_39828, evm.TU.contig_39890, evm.TU.contig_39921, evm.TU.contig_39922, evm.TU.contig_40086, evm.TU.contig_40114, evm.TU.contig_40192, evm.TU.contig_40357, evm.TU.contig_40392, evm.TU.contig_40412, evm.TU.contig_40434, evm.TU.contig_40480, evm.TU.contig_40551, evm.TU.contig_40596, evm.TU.contig_40702, evm.TU.contig_40732, evm.TU.contig_40747, evm.TU.contig_40768, evm.TU.contig_40865, evm.TU.contig_40888, evm.TU.contig_40991, evm.TU.contig_41011, evm.TU.contig_41035,
evm.TU.contig_41137, evm.TU.contig_41259, evm.TU.contig_41324, evm.TU.contig_41422, evm.TU.contig_41441, evm.TU.contig_41516, evm.TU.contig_41548, evm.TU.contig_41589, evm.TU.contig_41679, evm.TU.contig_41782, evm.TU.contig_41962, evm.TU.contig_42029, evm.TU.contig_42046, evm.TU.contig_42072, evm.TU.contig_42133, evm.TU.contig_42279, evm.TU.contig_42286, evm.TU.contig_42297, evm.TU.contig_42302, evm.TU.contig_42382, evm.TU.contig_42410, evm.TU.contig_42422, evm.TU.contig_42483, evm.TU.contig_42488, evm.TU.contig_42514,
evm.TU.contig_42596, evm.TU.contig_42599, evm.TU.contig_42620, evm.TU.contig_42761, evm.TU.contig_43022, evm.TU.contig_43067, evm.TU.contig_43137, evm.TU.contig_43179, evm.TU.contig_43223, evm.TU.contig_43368, evm.TU.contig_43412, evm.TU.contig_43441, evm.TU.contig_43572, evm.TU.contig_43701, evm.TU.contig_43733, evm.TU.contig_43902, evm.TU.contig_43956, evm.TU.contig_43986, evm.TU.contig_44049, evm.TU.contig_44068, evm.TU.contig_44098, evm.TU.contig_44118, evm.TU.contig_44142, evm.TU.contig_44151, evm.TU.contig_44160,
evm.TU.contig_44202, evm.TU.contig_44232, evm.TU.contig_44280, evm.TU.contig_44284, evm.TU.contig_44335, evm.TU.contig_44350, evm.TU.contig_44490, evm.TU.contig_44539, evm.TU.contig_44587, evm.TU.contig_44597, evm.TU.contig_44628, evm.TU.contig_44662, evm.TU.contig_44717, evm.TU.contig_44844, evm.TU.contig_44888, evm.TU.contig_45053, evm.TU.contig_45061, evm.TU.contig_45148, evm.TU.contig_45198, evm.TU.contig_45264, evm.TU.contig_45288, evm.TU.contig_45377, evm.TU.contig_45452, evm.TU.contig_45467, evm.TU.contig_45560,
evm.TU.contig_45647, evm.TU.contig_45723, evm.TU.contig_45820, evm.TU.contig_45863, evm.TU.contig_45941, evm.TU.contig_46005, evm.TU.contig_46022, evm.TU.contig_46157, evm.TU.contig_46547, evm.TU.contig_46715, evm.TU.contig_46791, evm.TU.contig_46919, evm.TU.contig_47084, evm.TU.contig_47183, evm.TU.contig_47449, evm.TU.contig_47483, evm.TU.contig_47566, evm.TU.contig_47634, evm.TU.contig_47754, evm.TU.contig_47758, evm.TU.contig_47958, evm.TU.contig_47969, evm.TU.contig_47972, evm.TU.contig_48138, evm.TU.contig_48142,
evm.TU.contig_48276, evm.TU.supercontig_0.110, evm.TU.supercontig_0.113, evm.TU.supercontig_0.114, evm.TU.supercontig_0.131, evm.TU.supercontig_0.133, evm.TU.supercontig_0.145, evm.TU.supercontig_0.146, evm.TU.supercontig_0.154, evm.TU.supercontig_0.176, evm.TU.supercontig_0.18, evm.TU.supercontig_0.194, evm.TU.supercontig_0.197, evm.TU.supercontig_0.202, evm.TU.supercontig_0.28, evm.TU.supercontig_0.36, evm.TU.supercontig_0.37, evm.TU.supercontig_0.38, evm.TU.supercontig_0.58, evm.TU.supercontig_0.6, evm.TU.supercontig_0.63, evm.TU.supercontig_0.73, evm.TU.supercontig_0.87, evm.TU.supercontig_1.103, evm.TU.supercontig_1.11,
evm.TU.supercontig_1.110, evm.TU.supercontig_1.111, evm.TU.supercontig_1.115, evm.TU.supercontig_1.118, evm.TU.supercontig_1.13, evm.TU.supercontig_1.132, evm.TU.supercontig_1.137, evm.TU.supercontig_1.139, evm.TU.supercontig_1.14, evm.TU.supercontig_1.15, evm.TU.supercontig_1.152, evm.TU.supercontig_1.155, evm.TU.supercontig_1.157, evm.TU.supercontig_1.163, evm.TU.supercontig_1.170, evm.TU.supercontig_1.173, evm.TU.supercontig_1.189, evm.TU.supercontig_1.19, evm.TU.supercontig_1.2, evm.TU.supercontig_1.201, evm.TU.supercontig_1.202, evm.TU.supercontig_1.204, evm.TU.supercontig_1.206, evm.TU.supercontig_1.212, evm.TU.supercontig_1.214,
evm.TU.supercontig_1.220, evm.TU.supercontig_1.223, evm.TU.supercontig_1.246, evm.TU.supercontig_1.253, evm.TU.supercontig_1.254, evm.TU.supercontig_1.256, evm.TU.supercontig_1.26, evm.TU.supercontig_1.264, evm.TU.supercontig_1.266, evm.TU.supercontig_1.271, evm.TU.supercontig_1.279, evm.TU.supercontig_1.297, evm.TU.supercontig_1.3, evm.TU.supercontig_1.303, evm.TU.supercontig_1.305, evm.TU.supercontig_1.308, evm.TU.supercontig_1.313, evm.TU.supercontig_1.314, evm.TU.supercontig_1.316, evm.TU.supercontig_1.318, evm.TU.supercontig_1.320, evm.TU.supercontig_1.321, evm.TU.supercontig_1.322, evm.TU.supercontig_1.331, evm.TU.supercontig_1.335,
evm.TU.supercontig_1.336, evm.TU.supercontig_1.337, evm.TU.supercontig_1.339, evm.TU.supercontig_1.347, evm.TU.supercontig_1.349, evm.TU.supercontig_1.35, evm.TU.supercontig_1.354, evm.TU.supercontig_1.355, evm.TU.supercontig_1.361, evm.TU.supercontig_1.362, evm.TU.supercontig_1.374, evm.TU.supercontig_1.398, evm.TU.supercontig_1.4, evm.TU.supercontig_1.408, evm.TU.supercontig_1.411, evm.TU.supercontig_1.414, evm.TU.supercontig_1.415, evm.TU.supercontig_1.417, evm.TU.supercontig_1.421, evm.TU.supercontig_1.424, evm.TU.supercontig_1.427, evm.TU.supercontig_1.43, evm.TU.supercontig_1.430, evm.TU.supercontig_1.434, evm.TU.supercontig_1.437,
evm.TU.supercontig_1.45, evm.TU.supercontig_1.47, evm.TU.supercontig_1.55, evm.TU.supercontig_1.56, evm.TU.supercontig_1.62, evm.TU.supercontig_1.63, evm.TU.supercontig_1.69, evm.TU.supercontig_1.76, evm.TU.supercontig_1.79, evm.TU.supercontig_1.88, evm.TU.supercontig_10.103, evm.TU.supercontig_10.104, evm.TU.supercontig_10.108, evm.TU.supercontig_10.111, evm.TU.supercontig_10.124, evm.TU.supercontig_10.128, evm.TU.supercontig_10.132, evm.TU.supercontig_10.133, evm.TU.supercontig_10.135, evm.TU.supercontig_10.137, evm.TU.supercontig_10.139, evm.TU.supercontig_10.155, evm.TU.supercontig_10.156, evm.TU.supercontig_10.159, evm.TU.supercontig_10.16,
evm.TU.supercontig_10.160, evm.TU.supercontig_10.162, evm.TU.supercontig_10.17, evm.TU.supercontig_10.183, evm.TU.supercontig_10.184, evm.TU.supercontig_10.186, evm.TU.supercontig_10.20, evm.TU.supercontig_10.202, evm.TU.supercontig_10.203, evm.TU.supercontig_10.204, evm.TU.supercontig_10.206, evm.TU.supercontig_10.220, evm.TU.supercontig_10.223, evm.TU.supercontig_10.23, evm.TU.supercontig_10.234, evm.TU.supercontig_10.238, evm.TU.supercontig_10.250, evm.TU.supercontig_10.252, evm.TU.supercontig_10.255, evm.TU.supercontig_10.258, evm.TU.supercontig_10.259, evm.TU.supercontig_10.262, evm.TU.supercontig_10.266, evm.TU.supercontig_10.267, evm.TU.supercontig_10.30,
evm.TU.supercontig_10.36, evm.TU.supercontig_10.41, evm.TU.supercontig_10.49, evm.TU.supercontig_10.66, evm.TU.supercontig_10.70, evm.TU.supercontig_10.74, evm.TU.supercontig_10.76, evm.TU.supercontig_10.82, evm.TU.supercontig_10.97, evm.TU.supercontig_100.11, evm.TU.supercontig_100.6, evm.TU.supercontig_101.10, evm.TU.supercontig_101.14, evm.TU.supercontig_101.26, evm.TU.supercontig_101.33, evm.TU.supercontig_101.36, evm.TU.supercontig_101.37, evm.TU.supercontig_101.4, evm.TU.supercontig_101.41, evm.TU.supercontig_101.42, evm.TU.supercontig_101.46, evm.TU.supercontig_101.6, evm.TU.supercontig_101.9, evm.TU.supercontig_1016.1, evm.TU.supercontig_102.1,
evm.TU.supercontig_102.11, evm.TU.supercontig_102.14, evm.TU.supercontig_102.17, evm.TU.supercontig_102.19, evm.TU.supercontig_102.2, evm.TU.supercontig_102.23, evm.TU.supercontig_102.24, evm.TU.supercontig_102.29, evm.TU.supercontig_102.30, evm.TU.supercontig_102.34, evm.TU.supercontig_102.4, evm.TU.supercontig_1021.2, evm.TU.supercontig_1025.2, evm.TU.supercontig_1026.2, evm.TU.supercontig_1028.5, evm.TU.supercontig_103.103, evm.TU.supercontig_103.16, evm.TU.supercontig_103.18, evm.TU.supercontig_103.20, evm.TU.supercontig_103.24, evm.TU.supercontig_103.31, evm.TU.supercontig_103.36, evm.TU.supercontig_103.49, evm.TU.supercontig_103.51, evm.TU.supercontig_103.59,
evm.TU.supercontig_103.70, evm.TU.supercontig_103.74, evm.TU.supercontig_103.8, evm.TU.supercontig_103.83, evm.TU.supercontig_103.85, evm.TU.supercontig_103.89, evm.TU.supercontig_103.97, evm.TU.supercontig_103.98, evm.TU.supercontig_1030.2, evm.TU.supercontig_104.102, evm.TU.supercontig_104.106, evm.TU.supercontig_104.109, evm.TU.supercontig_104.11, evm.TU.supercontig_104.112, evm.TU.supercontig_104.12, evm.TU.supercontig_104.15, evm.TU.supercontig_104.16, evm.TU.supercontig_104.26, evm.TU.supercontig_104.29, evm.TU.supercontig_104.33, evm.TU.supercontig_104.34, evm.TU.supercontig_104.39, evm.TU.supercontig_104.40, evm.TU.supercontig_104.43, evm.TU.supercontig_104.45,
evm.TU.supercontig_104.46, evm.TU.supercontig_104.49, evm.TU.supercontig_104.55, evm.TU.supercontig_104.68, evm.TU.supercontig_104.79, evm.TU.supercontig_104.81, evm.TU.supercontig_104.86, evm.TU.supercontig_104.9, evm.TU.supercontig_104.92, evm.TU.supercontig_104.96, evm.TU.supercontig_1040.2, evm.TU.supercontig_1043.2, evm.TU.supercontig_1046.1, evm.TU.supercontig_105.9, evm.TU.supercontig_1057.1, evm.TU.supercontig_106.10, evm.TU.supercontig_106.103, evm.TU.supercontig_106.107, evm.TU.supercontig_106.108, evm.TU.supercontig_106.110, evm.TU.supercontig_106.111, evm.TU.supercontig_106.113, evm.TU.supercontig_106.14, evm.TU.supercontig_106.18, evm.TU.supercontig_106.2,
evm.TU.supercontig_106.26, evm.TU.supercontig_106.3, evm.TU.supercontig_106.39, evm.TU.supercontig_106.42, evm.TU.supercontig_106.45, evm.TU.supercontig_106.48, evm.TU.supercontig_106.56, evm.TU.supercontig_106.61, evm.TU.supercontig_106.79, evm.TU.supercontig_106.90, evm.TU.supercontig_106.96, evm.TU.supercontig_106.97, evm.TU.supercontig_1064.1, evm.TU.supercontig_1065.2, evm.TU.supercontig_1066.1, evm.TU.supercontig_107.102, evm.TU.supercontig_107.103, evm.TU.supercontig_107.104, evm.TU.supercontig_107.110, evm.TU.supercontig_107.116, evm.TU.supercontig_107.12, evm.TU.supercontig_107.122, evm.TU.supercontig_107.128, evm.TU.supercontig_107.129, evm.TU.supercontig_107.14,
evm.TU.supercontig_107.18, evm.TU.supercontig_107.19, evm.TU.supercontig_107.25, evm.TU.supercontig_107.26, evm.TU.supercontig_107.29, evm.TU.supercontig_107.3, evm.TU.supercontig_107.30, evm.TU.supercontig_107.31, evm.TU.supercontig_107.33, evm.TU.supercontig_107.39, evm.TU.supercontig_107.43, evm.TU.supercontig_107.44, evm.TU.supercontig_107.60, evm.TU.supercontig_107.66, evm.TU.supercontig_107.69, evm.TU.supercontig_107.71, evm.TU.supercontig_107.8, evm.TU.supercontig_107.82, evm.TU.supercontig_107.92, evm.TU.supercontig_107.93, evm.TU.supercontig_108.1, evm.TU.supercontig_108.10, evm.TU.supercontig_108.11, evm.TU.supercontig_108.13, evm.TU.supercontig_108.22,
evm.TU.supercontig_108.37, evm.TU.supercontig_108.51, evm.TU.supercontig_108.52, evm.TU.supercontig_108.57, evm.TU.supercontig_108.61, evm.TU.supercontig_108.68, evm.TU.supercontig_108.72, evm.TU.supercontig_108.75, evm.TU.supercontig_108.79, evm.TU.supercontig_1088.1, evm.TU.supercontig_109.1, evm.TU.supercontig_109.10, evm.TU.supercontig_109.12, evm.TU.supercontig_109.18, evm.TU.supercontig_109.23, evm.TU.supercontig_109.26, evm.TU.supercontig_109.37, evm.TU.supercontig_109.38, evm.TU.supercontig_109.40, evm.TU.supercontig_109.5, evm.TU.supercontig_109.51, evm.TU.supercontig_109.7, evm.TU.supercontig_1096.2, evm.TU.supercontig_1097.2, evm.TU.supercontig_1097.3,
evm.TU.supercontig_11.1, evm.TU.supercontig_11.114, evm.TU.supercontig_11.119, evm.TU.supercontig_11.12, evm.TU.supercontig_11.122, evm.TU.supercontig_11.127, evm.TU.supercontig_11.14, evm.TU.supercontig_11.141, evm.TU.supercontig_11.150, evm.TU.supercontig_11.152, evm.TU.supercontig_11.16, evm.TU.supercontig_11.168, evm.TU.supercontig_11.174, evm.TU.supercontig_11.21, evm.TU.supercontig_11.28, evm.TU.supercontig_11.32, evm.TU.supercontig_11.33, evm.TU.supercontig_11.35, evm.TU.supercontig_11.38, evm.TU.supercontig_11.40, evm.TU.supercontig_11.42, evm.TU.supercontig_11.52, evm.TU.supercontig_11.58, evm.TU.supercontig_11.66, evm.TU.supercontig_11.70,
evm.TU.supercontig_11.75, evm.TU.supercontig_11.86, evm.TU.supercontig_11.93, evm.TU.supercontig_11.99, evm.TU.supercontig_110.10, evm.TU.supercontig_110.15, evm.TU.supercontig_110.16, evm.TU.supercontig_110.18, evm.TU.supercontig_110.2, evm.TU.supercontig_110.24, evm.TU.supercontig_110.29, evm.TU.supercontig_110.30, evm.TU.supercontig_110.35, evm.TU.supercontig_110.4, evm.TU.supercontig_110.9, evm.TU.supercontig_1103.1, evm.TU.supercontig_111.11, evm.TU.supercontig_111.14, evm.TU.supercontig_111.16, evm.TU.supercontig_111.22, evm.TU.supercontig_111.23, evm.TU.supercontig_111.27, evm.TU.supercontig_111.29, evm.TU.supercontig_111.31, evm.TU.supercontig_111.34,
evm.TU.supercontig_111.35, evm.TU.supercontig_111.51, evm.TU.supercontig_111.57, evm.TU.supercontig_111.59, evm.TU.supercontig_111.60, evm.TU.supercontig_1117.1, evm.TU.supercontig_1118.1, evm.TU.supercontig_1119.2, evm.TU.supercontig_112.10, evm.TU.supercontig_112.11, evm.TU.supercontig_112.14, evm.TU.supercontig_112.15, evm.TU.supercontig_112.21, evm.TU.supercontig_112.30, evm.TU.supercontig_112.4, evm.TU.supercontig_112.42, evm.TU.supercontig_112.49, evm.TU.supercontig_112.55, evm.TU.supercontig_112.58, evm.TU.supercontig_112.61, evm.TU.supercontig_112.64, evm.TU.supercontig_112.7, evm.TU.supercontig_112.80, evm.TU.supercontig_112.82, evm.TU.supercontig_112.84,
evm.TU.supercontig_112.85, evm.TU.supercontig_112.88, evm.TU.supercontig_112.94, evm.TU.supercontig_112.95, evm.TU.supercontig_112.96, evm.TU.supercontig_1123.2, evm.TU.supercontig_1124.2, evm.TU.supercontig_1125.1, evm.TU.supercontig_1127.3, evm.TU.supercontig_113.10, evm.TU.supercontig_113.16, evm.TU.supercontig_113.22, evm.TU.supercontig_113.26, evm.TU.supercontig_113.27, evm.TU.supercontig_113.28, evm.TU.supercontig_113.3, evm.TU.supercontig_113.30, evm.TU.supercontig_113.32, evm.TU.supercontig_113.33, evm.TU.supercontig_113.38, evm.TU.supercontig_113.43, evm.TU.supercontig_113.45, evm.TU.supercontig_113.47, evm.TU.supercontig_113.50, evm.TU.supercontig_113.53,
evm.TU.supercontig_113.64, evm.TU.supercontig_114.1, evm.TU.supercontig_114.13, evm.TU.supercontig_114.15, evm.TU.supercontig_114.16, evm.TU.supercontig_114.20, evm.TU.supercontig_114.28, evm.TU.supercontig_114.30, evm.TU.supercontig_114.32, evm.TU.supercontig_114.40, evm.TU.supercontig_114.47, evm.TU.supercontig_114.55, evm.TU.supercontig_114.57, evm.TU.supercontig_114.65, evm.TU.supercontig_1141.2, evm.TU.supercontig_1142.1, evm.TU.supercontig_1145.1, evm.TU.supercontig_115.11, evm.TU.supercontig_115.12, evm.TU.supercontig_115.14, evm.TU.supercontig_115.15, evm.TU.supercontig_115.23, evm.TU.supercontig_115.29, evm.TU.supercontig_115.31, evm.TU.supercontig_115.34,
evm.TU.supercontig_115.37, evm.TU.supercontig_115.44, evm.TU.supercontig_115.54, evm.TU.supercontig_115.56, evm.TU.supercontig_115.6, evm.TU.supercontig_115.62, evm.TU.supercontig_1158.2, evm.TU.supercontig_1158.3, evm.TU.supercontig_116.10, evm.TU.supercontig_116.14, evm.TU.supercontig_116.15, evm.TU.supercontig_116.18, evm.TU.supercontig_116.26, evm.TU.supercontig_116.31, evm.TU.supercontig_116.32, evm.TU.supercontig_116.36, evm.TU.supercontig_116.44, evm.TU.supercontig_116.50, evm.TU.supercontig_116.54, evm.TU.supercontig_116.56, evm.TU.supercontig_116.61, evm.TU.supercontig_116.76, evm.TU.supercontig_116.79, evm.TU.supercontig_116.8, evm.TU.supercontig_116.87,
evm.TU.supercontig_1166.1, evm.TU.supercontig_117.14, evm.TU.supercontig_117.18, evm.TU.supercontig_117.22, evm.TU.supercontig_117.24, evm.TU.supercontig_117.25, evm.TU.supercontig_117.26, evm.TU.supercontig_117.3, evm.TU.supercontig_117.36, evm.TU.supercontig_117.38, evm.TU.supercontig_117.49, evm.TU.supercontig_117.5, evm.TU.supercontig_117.74, evm.TU.supercontig_117.76, evm.TU.supercontig_117.78, evm.TU.supercontig_117.82, evm.TU.supercontig_117.83, evm.TU.supercontig_117.9, evm.TU.supercontig_1175.2, evm.TU.supercontig_118.17, evm.TU.supercontig_118.26, evm.TU.supercontig_118.28, evm.TU.supercontig_118.4, evm.TU.supercontig_118.7, evm.TU.supercontig_1183.1,
evm.TU.supercontig_119.10, evm.TU.supercontig_119.11, evm.TU.supercontig_119.20, evm.TU.supercontig_119.24, evm.TU.supercontig_119.25, evm.TU.supercontig_119.34, evm.TU.supercontig_119.41, evm.TU.supercontig_119.49, evm.TU.supercontig_119.5, evm.TU.supercontig_119.51, evm.TU.supercontig_119.52, evm.TU.supercontig_119.55, evm.TU.supercontig_119.60, evm.TU.supercontig_119.65, evm.TU.supercontig_119.68, evm.TU.supercontig_119.77, evm.TU.supercontig_119.78, evm.TU.supercontig_119.88, evm.TU.supercontig_119.89, evm.TU.supercontig_119.95, evm.TU.supercontig_1195.3, evm.TU.supercontig_1199.3, evm.TU.supercontig_12.102, evm.TU.supercontig_12.108, evm.TU.supercontig_12.112,
evm.TU.supercontig_12.122, evm.TU.supercontig_12.123, evm.TU.supercontig_12.129, evm.TU.supercontig_12.130, evm.TU.supercontig_12.14, evm.TU.supercontig_12.145, evm.TU.supercontig_12.147, evm.TU.supercontig_12.15, evm.TU.supercontig_12.166, evm.TU.supercontig_12.17, evm.TU.supercontig_12.170, evm.TU.supercontig_12.174, evm.TU.supercontig_12.175, evm.TU.supercontig_12.182, evm.TU.supercontig_12.188, evm.TU.supercontig_12.19, evm.TU.supercontig_12.193, evm.TU.supercontig_12.198, evm.TU.supercontig_12.206, evm.TU.supercontig_12.216, evm.TU.supercontig_12.22, evm.TU.supercontig_12.222, evm.TU.supercontig_12.225, evm.TU.supercontig_12.227, evm.TU.supercontig_12.229,
evm.TU.supercontig_12.234, evm.TU.supercontig_12.238, evm.TU.supercontig_12.251, evm.TU.supercontig_12.267, evm.TU.supercontig_12.270, evm.TU.supercontig_12.271, evm.TU.supercontig_12.279, evm.TU.supercontig_12.286, evm.TU.supercontig_12.289, evm.TU.supercontig_12.293, evm.TU.supercontig_12.294, evm.TU.supercontig_12.301, evm.TU.supercontig_12.306, evm.TU.supercontig_12.43, evm.TU.supercontig_12.65, evm.TU.supercontig_12.73, evm.TU.supercontig_12.87, evm.TU.supercontig_12.97, evm.TU.supercontig_120.10, evm.TU.supercontig_120.14, evm.TU.supercontig_120.17, evm.TU.supercontig_120.18, evm.TU.supercontig_120.19, evm.TU.supercontig_120.24, evm.TU.supercontig_120.25,
evm.TU.supercontig_120.26, evm.TU.supercontig_120.27, evm.TU.supercontig_120.28, evm.TU.supercontig_120.32, evm.TU.supercontig_120.34, evm.TU.supercontig_120.39, evm.TU.supercontig_120.48, evm.TU.supercontig_1200.2, evm.TU.supercontig_1201.1, evm.TU.supercontig_1205.3, evm.TU.supercontig_121.1, evm.TU.supercontig_121.16, evm.TU.supercontig_121.21, evm.TU.supercontig_121.22, evm.TU.supercontig_121.23, evm.TU.supercontig_1213.3, evm.TU.supercontig_1214.1, evm.TU.supercontig_1218.1, evm.TU.supercontig_1218.3, evm.TU.supercontig_122.11, evm.TU.supercontig_122.15, evm.TU.supercontig_122.17, evm.TU.supercontig_122.22, evm.TU.supercontig_122.24, evm.TU.supercontig_122.27,
evm.TU.supercontig_122.30, evm.TU.supercontig_122.31, evm.TU.supercontig_122.42, evm.TU.supercontig_122.44, evm.TU.supercontig_122.45, evm.TU.supercontig_122.46, evm.TU.supercontig_122.7, evm.TU.supercontig_122.8, evm.TU.supercontig_123.10, evm.TU.supercontig_123.32, evm.TU.supercontig_123.38, evm.TU.supercontig_123.39, evm.TU.supercontig_123.45, evm.TU.supercontig_123.46, evm.TU.supercontig_123.48, evm.TU.supercontig_123.51, evm.TU.supercontig_123.53, evm.TU.supercontig_123.54, evm.TU.supercontig_123.8, evm.TU.supercontig_124.10, evm.TU.supercontig_124.17, evm.TU.supercontig_124.19, evm.TU.supercontig_124.22, evm.TU.supercontig_124.29, evm.TU.supercontig_124.33,
evm.TU.supercontig_124.43, evm.TU.supercontig_124.52, evm.TU.supercontig_124.53, evm.TU.supercontig_124.57, evm.TU.supercontig_124.9, evm.TU.supercontig_1241.2, evm.TU.supercontig_1245.1, evm.TU.supercontig_1246.1, evm.TU.supercontig_1247.2, evm.TU.supercontig_125.3, evm.TU.supercontig_125.40, evm.TU.supercontig_125.50, evm.TU.supercontig_125.55, evm.TU.supercontig_125.57, evm.TU.supercontig_125.7, evm.TU.supercontig_125.8, evm.TU.supercontig_1258.4, evm.TU.supercontig_126.11, evm.TU.supercontig_126.17, evm.TU.supercontig_126.20, evm.TU.supercontig_126.24, evm.TU.supercontig_126.38, evm.TU.supercontig_126.4, evm.TU.supercontig_126.47, evm.TU.supercontig_126.5,
evm.TU.supercontig_126.52, evm.TU.supercontig_126.6, evm.TU.supercontig_126.8, evm.TU.supercontig_1267.1, evm.TU.supercontig_127.18, evm.TU.supercontig_127.2, evm.TU.supercontig_127.24, evm.TU.supercontig_127.3, evm.TU.supercontig_127.32, evm.TU.supercontig_127.34, evm.TU.supercontig_127.36, evm.TU.supercontig_127.5, evm.TU.supercontig_127.53, evm.TU.supercontig_127.8, evm.TU.supercontig_128.1, evm.TU.supercontig_128.17, evm.TU.supercontig_128.22, evm.TU.supercontig_128.25, evm.TU.supercontig_128.28, evm.TU.supercontig_128.33, evm.TU.supercontig_128.38, evm.TU.supercontig_128.39, evm.TU.supercontig_128.40, evm.TU.supercontig_128.42, evm.TU.supercontig_128.43,
evm.TU.supercontig_128.44, evm.TU.supercontig_128.45, evm.TU.supercontig_128.48, evm.TU.supercontig_128.5, evm.TU.supercontig_128.56, evm.TU.supercontig_128.6, evm.TU.supercontig_128.60, evm.TU.supercontig_128.62, evm.TU.supercontig_128.67, evm.TU.supercontig_128.69, evm.TU.supercontig_128.70, evm.TU.supercontig_1288.3, evm.TU.supercontig_129.12, evm.TU.supercontig_129.13, evm.TU.supercontig_129.22, evm.TU.supercontig_129.27, evm.TU.supercontig_129.28, evm.TU.supercontig_129.29, evm.TU.supercontig_129.36, evm.TU.supercontig_129.39, evm.TU.supercontig_129.40, evm.TU.supercontig_129.42, evm.TU.supercontig_129.50, evm.TU.supercontig_129.51, evm.TU.supercontig_129.55,
evm.TU.supercontig_129.57, evm.TU.supercontig_129.60, evm.TU.supercontig_129.61, evm.TU.supercontig_129.66, evm.TU.supercontig_129.67, evm.TU.supercontig_129.68, evm.TU.supercontig_129.69, evm.TU.supercontig_129.74, evm.TU.supercontig_129.76, evm.TU.supercontig_129.78, evm.TU.supercontig_129.80, evm.TU.supercontig_129.9, evm.TU.supercontig_1291.2, evm.TU.supercontig_1294.2, evm.TU.supercontig_1296.1, evm.TU.supercontig_13.106, evm.TU.supercontig_13.110, evm.TU.supercontig_13.113, evm.TU.supercontig_13.114, evm.TU.supercontig_13.117, evm.TU.supercontig_13.118, evm.TU.supercontig_13.12, evm.TU.supercontig_13.129, evm.TU.supercontig_13.133, evm.TU.supercontig_13.14,
evm.TU.supercontig_13.150, evm.TU.supercontig_13.152, evm.TU.supercontig_13.153, evm.TU.supercontig_13.156, evm.TU.supercontig_13.158, evm.TU.supercontig_13.166, evm.TU.supercontig_13.18, evm.TU.supercontig_13.182, evm.TU.supercontig_13.187, evm.TU.supercontig_13.188, evm.TU.supercontig_13.2, evm.TU.supercontig_13.214, evm.TU.supercontig_13.220, evm.TU.supercontig_13.221, evm.TU.supercontig_13.23, evm.TU.supercontig_13.231, evm.TU.supercontig_13.237, evm.TU.supercontig_13.241, evm.TU.supercontig_13.250, evm.TU.supercontig_13.251, evm.TU.supercontig_13.253, evm.TU.supercontig_13.259, evm.TU.supercontig_13.26, evm.TU.supercontig_13.264, evm.TU.supercontig_13.266,
evm.TU.supercontig_13.267, evm.TU.supercontig_13.270, evm.TU.supercontig_13.281, evm.TU.supercontig_13.29, evm.TU.supercontig_13.291, evm.TU.supercontig_13.299, evm.TU.supercontig_13.3, evm.TU.supercontig_13.305, evm.TU.supercontig_13.38, evm.TU.supercontig_13.40, evm.TU.supercontig_13.42, evm.TU.supercontig_13.44, evm.TU.supercontig_13.45, evm.TU.supercontig_13.66, evm.TU.supercontig_13.67, evm.TU.supercontig_13.70, evm.TU.supercontig_13.73, evm.TU.supercontig_13.8, evm.TU.supercontig_13.80, evm.TU.supercontig_13.86, evm.TU.supercontig_13.87, evm.TU.supercontig_13.89, evm.TU.supercontig_13.90, evm.TU.supercontig_13.97, evm.TU.supercontig_13.99,
evm.TU.supercontig_130.1, evm.TU.supercontig_130.18, evm.TU.supercontig_130.19, evm.TU.supercontig_130.25, evm.TU.supercontig_130.34, evm.TU.supercontig_130.49, evm.TU.supercontig_130.53, evm.TU.supercontig_130.57, evm.TU.supercontig_130.65, evm.TU.supercontig_130.66, evm.TU.supercontig_130.76, evm.TU.supercontig_130.77, evm.TU.supercontig_1301.1, evm.TU.supercontig_1307.1, evm.TU.supercontig_1308.2, evm.TU.supercontig_1309.1, evm.TU.supercontig_131.1, evm.TU.supercontig_131.10, evm.TU.supercontig_131.12, evm.TU.supercontig_131.16, evm.TU.supercontig_131.22, evm.TU.supercontig_131.26, evm.TU.supercontig_131.40, evm.TU.supercontig_131.49, evm.TU.supercontig_131.52
